Protein lipoylation via endogenous pathway in Cedecea lapagei

Class: Protein modification. Proteins placed by automatic annotation (unreviewed entries).

Sub-pathway: protein N(6)-(lipoyl)lysine from octanoyl-[acyl-carrier-protein]
Step 1 of 2: lipoyl(octanoyl) transferase (EC 2.3.1.181). Genes: lipB (NCTC11466_03313, A0A447V5I4)
  octanoyl-[ACP] + L-lysyl-[protein] = N(6)-octanoyl-L-lysyl-[protein] + holo-[ACP] + H(+) [RHEA:17665]
Step 2 of 2: lipoyl synthase (EC 2.8.1.8). Genes: lipA (NCTC11466_03315, A0A447V553)
  [[Fe-S] cluster scaffold protein carrying a second [4Fe-4S](2+) cluster] + N(6)-octanoyl-L-lysyl-[protein] + 2 oxidized [2Fe-2S]-[ferredoxin] + 2 S-adenosyl-L-methionine + 4 H(+) = [[Fe-S] cluster scaffold protein] + N(6)-[(R)-dihydrolipoyl]-L-lysyl-[protein] + 4 Fe(3+) + 2 hydrogen sulfide + 2 5'-deoxyadenosine + 2 L-methionine + 2 reduced [2Fe-2S]-[ferredoxin] [RHEA:16585]
